MapMan bin: Protein biosynthesis > ribosome biogenesis > rRNA biosynthesis > rRNA transcription > rDNA transcriptional regulator (MAS2)
Species: Marchantia polymorpha
Database: MapMan bin assignment (PLAZA 5.0)
Identifier: 17.1.1.1.3
Parent bin: Protein biosynthesis > ribosome biogenesis > rRNA biosynthesis > rRNA transcription

Genes assigned to this bin (1):
- Mapoly0051s0007
